Organism: Bacillus subtilis 168
Source: BsubCyc 2.6
This pathway was predicted computationally in this organism.

Reaction steps:
1. acetoin + coenzyme A + NAD+ => acetaldehyde + acetyl-CoA + NADH + H+ (EC 2.3.1.190)
   enzyme: acetoin dehydrogenase E1, encoded by acoA (BSU08060) + acoB (BSU08070)
2. acetaldehyde + NADH + H+ <=> ethanol + NAD+ (EC 1.1.1.1)
   no enzyme is linked to this step in the database

Genes (2): acoA, acoB

This is the pathway acetoin degradation

Identifier: PWY-6028
Pathway class: Carbohydrate Degradation
Linked pathways: acetyl-CoA -> acetate formation from acetyl-CoA I
Evidence: computational
